IMP biosynthesis via de novo pathway in Teredinibacter turnerae T7901

Class: Purine metabolism. Proteins placed by automatic annotation (unreviewed entries).

Sub-pathway: IMP from 5-formamido-1-(5-phospho-D-ribosyl)imidazole-4-carboxamide
Step 1 of 1: IMP cyclohydrolase (EC 3.5.4.10); phosphoribosylaminoimidazolecarboxamide formyltransferase (EC 2.1.2.3). Genes: purH (TERTU_3086, C5BP68)
  IMP + H2O = 5-formamido-1-(5-phospho-D-ribosyl)imidazole-4-carboxamide [RHEA:18445]
  (6R)-10-formyltetrahydrofolate + 5-amino-1-(5-phospho-beta-D-ribosyl)imidazole-4-carboxamide = 5-formamido-1-(5-phospho-D-ribosyl)imidazole-4-carboxamide + (6S)-5,6,7,8-tetrahydrofolate [RHEA:22192]

Sub-pathway: N(1)-(5-phospho-D-ribosyl)glycinamide from 5-phospho-alpha-D-ribose 1-diphosphate
Step 1 of 2: amidophosphoribosyltransferase (EC 2.4.2.14). Genes: purF (TERTU_2487, C5BL52)
  5-phospho-beta-D-ribosylamine + L-glutamate + diphosphate = 5-phospho-alpha-D-ribose 1-diphosphate + L-glutamine + H2O [RHEA:14905]
Step 2 of 2: phosphoribosylamine--glycine ligase (EC 6.3.4.13). Genes: purD (TERTU_3087, C5BP69)
  5-phospho-beta-D-ribosylamine + glycine + ATP = N(1)-(5-phospho-beta-D-ribosyl)glycinamide + ADP + phosphate + H(+) [RHEA:17453]

Sub-pathway: N(2)-formyl-N(1)-(5-phospho-D-ribosyl)glycinamide from N(1)-(5-phospho-D-ribosyl)glycinamide (10-formyl THF route)
Step 1 of 1: phosphoribosylglycinamide formyltransferase 1 (EC 2.1.2.2). Genes: purN (TERTU_3014, C5BP02)
  N(1)-(5-phospho-beta-D-ribosyl)glycinamide + (6R)-10-formyltetrahydrofolate = N(2)-formyl-N(1)-(5-phospho-beta-D-ribosyl)glycinamide + (6S)-5,6,7,8-tetrahydrofolate + H(+) [RHEA:15053]

Sub-pathway: 5-amino-1-(5-phospho-D-ribosyl)imidazole from N(2)-formyl-N(1)-(5-phospho-D-ribosyl)glycinamide
Step 1 of 2: phosphoribosylformylglycinamidine synthase (EC 6.3.5.3). Genes: purL (TERTU_2594, C5BLS5)
  N(2)-formyl-N(1)-(5-phospho-beta-D-ribosyl)glycinamide + L-glutamine + ATP + H2O = 2-formamido-N(1)-(5-O-phospho-beta-D-ribosyl)acetamidine + L-glutamate + ADP + phosphate + H(+) [RHEA:17129]

Sub-pathway: 5-amino-1-(5-phospho-D-ribosyl)imidazole-4-carboxylate from 5-amino-1-(5-phospho-D-ribosyl)imidazole (N5-CAIR route)
Step 2 of 2: 5-(carboxyamino)imidazole ribonucleotide mutase (EC 5.4.99.18). Genes: purE (TERTU_0040, C5BKQ3)
  5-carboxyamino-1-(5-phospho-D-ribosyl)imidazole + H(+) = 5-amino-1-(5-phospho-D-ribosyl)imidazole-4-carboxylate [RHEA:13193]

Sub-pathway: 5-amino-1-(5-phospho-D-ribosyl)imidazole-4-carboxamide from 5-amino-1-(5-phospho-D-ribosyl)imidazole-4-carboxylate
Step 1 of 2: phosphoribosylaminoimidazolesuccinocarboxamide synthase (EC 6.3.2.6). Genes: purC (TERTU_1323, C5BRZ9)
  5-amino-1-(5-phospho-D-ribosyl)imidazole-4-carboxylate + L-aspartate + ATP = (2S)-2-[5-amino-1-(5-phospho-beta-D-ribosyl)imidazole-4-carboxamido]succinate + ADP + phosphate + 2 H(+) [RHEA:22628]
Step 2 of 2: adenylosuccinate lyase (EC 4.3.2.2). Genes: purB (TERTU_1749, C5BU84)
  N(6)-(1,2-dicarboxyethyl)-AMP = fumarate + AMP [RHEA:16853]
  (2S)-2-[5-amino-1-(5-phospho-beta-D-ribosyl)imidazole-4-carboxamido]succinate = 5-amino-1-(5-phospho-beta-D-ribosyl)imidazole-4-carboxamide + fumarate [RHEA:23920]

Sub-pathway: formate from 10-formyl-5,6,7,8-tetrahydrofolate
Step 1 of 1: formyltetrahydrofolate deformylase (EC 3.5.1.10). Genes: purU (TERTU_2956, C5BNG3)
  (6R)-10-formyltetrahydrofolate + H2O = (6S)-5,6,7,8-tetrahydrofolate + formate + H(+) [RHEA:19833]
